# Glyma.14G202300 targets

Organism: Glycine max
Source: PlantRegMap
Method: promoter scan with the factor's binding motif, no further support

Genes with the motif in their promoter (1584):
Glyma.01G001300, Glyma.01G001600, Glyma.01G008000, Glyma.01G017200, Glyma.01G018400, Glyma.01G020700, Glyma.01G021600, Glyma.01G027700, Glyma.01G029600, Glyma.01G038000, Glyma.01G043800, Glyma.01G048500, Glyma.01G059900, Glyma.01G062700, Glyma.01G065800, Glyma.01G072900, Glyma.01G081400, Glyma.01G082200, Glyma.01G082400, Glyma.01G087100, Glyma.01G087200, Glyma.01G088100, Glyma.01G097300, Glyma.01G097700, Glyma.01G098000,
Glyma.01G100600, Glyma.01G102600, Glyma.01G110500, Glyma.01G115100, Glyma.01G120500, Glyma.01G121600, Glyma.01G126000, Glyma.01G129300, Glyma.01G131700, Glyma.01G134800, Glyma.01G140600, Glyma.01G141000, Glyma.01G155100, Glyma.01G159400, Glyma.01G166200, Glyma.01G167800, Glyma.01G168100, Glyma.01G168700, Glyma.01G173200, Glyma.01G175100, Glyma.01G180400, Glyma.01G183800, Glyma.01G189600, Glyma.01G191500, Glyma.01G195700,
Glyma.01G195800, Glyma.01G206100, Glyma.01G219700, Glyma.01G231100, Glyma.01G232000, Glyma.01G235800, Glyma.01G241900, Glyma.01G243000, Glyma.01G244700, Glyma.02G005300, Glyma.02G016300, Glyma.02G018900, Glyma.02G026500, Glyma.02G026800, Glyma.02G029700, Glyma.02G030800, Glyma.02G035600, Glyma.02G041100, Glyma.02G046800, Glyma.02G048300, Glyma.02G053300, Glyma.02G053600, Glyma.02G060800, Glyma.02G062700, Glyma.02G065300,
Glyma.02G067000, Glyma.02G069700, Glyma.02G069900, Glyma.02G070100, Glyma.02G076600, Glyma.02G091500, Glyma.02G092400, Glyma.02G093500, Glyma.02G094700, Glyma.02G102300, Glyma.02G102900, Glyma.02G103400, Glyma.02G107300, Glyma.02G108100, Glyma.02G116700, Glyma.02G118500, Glyma.02G126000, Glyma.02G127700, Glyma.02G132500, Glyma.02G137800, Glyma.02G138200, Glyma.02G138300, Glyma.02G142300, Glyma.02G143300, Glyma.02G143400,
Glyma.02G146900, Glyma.02G147800, Glyma.02G151500, Glyma.02G151600, Glyma.02G152800, Glyma.02G154300, Glyma.02G159600, Glyma.02G163700, Glyma.02G166600, Glyma.02G166800, Glyma.02G168200, Glyma.02G170500, Glyma.02G172500, Glyma.02G174300, Glyma.02G181200, Glyma.02G186300, Glyma.02G186900, Glyma.02G188600, Glyma.02G188800, Glyma.02G195100, Glyma.02G197900, Glyma.02G199700, Glyma.02G201900, Glyma.02G213900, Glyma.02G215800,
Glyma.02G220400, Glyma.02G220800, Glyma.02G228300, Glyma.02G229400, Glyma.02G230000, Glyma.02G239400, Glyma.02G243200, Glyma.02G250300, Glyma.02G253000, Glyma.02G263400, Glyma.02G266400, Glyma.02G266500, Glyma.02G272900, Glyma.02G273100, Glyma.02G275400, Glyma.02G278900, Glyma.02G279800, Glyma.02G283600, Glyma.02G290400, Glyma.02G290900, Glyma.03G000300, Glyma.03G001100, Glyma.03G004700, Glyma.03G008600, Glyma.03G012200,
Glyma.03G015800, Glyma.03G024400, Glyma.03G025400, Glyma.03G026900, Glyma.03G028200, Glyma.03G028600, Glyma.03G045600, Glyma.03G055600, Glyma.03G060500, Glyma.03G065800, Glyma.03G068000, Glyma.03G068300, Glyma.03G069500, Glyma.03G070400, Glyma.03G072500, Glyma.03G073700, Glyma.03G074200, Glyma.03G080400, Glyma.03G088800, Glyma.03G093200, Glyma.03G099700, Glyma.03G102700, Glyma.03G104200, Glyma.03G111800, Glyma.03G116400,
Glyma.03G123200, Glyma.03G124500, Glyma.03G126600, Glyma.03G126900, Glyma.03G127700, Glyma.03G131100, Glyma.03G131300, Glyma.03G132400, Glyma.03G139000, Glyma.03G149700, Glyma.03G149800, Glyma.03G159200, Glyma.03G165400, Glyma.03G169500, Glyma.03G169900, Glyma.03G170700, Glyma.03G172000, Glyma.03G178000, Glyma.03G181200, Glyma.03G182400, Glyma.03G190200, Glyma.03G196300, Glyma.03G197600, Glyma.03G198600, Glyma.03G200400,
Glyma.03G201200, Glyma.03G206000, Glyma.03G208700, Glyma.03G214500, Glyma.03G223800, Glyma.03G230700, Glyma.03G232300, Glyma.03G233300, Glyma.03G237400, Glyma.03G238500, Glyma.03G239300, Glyma.03G242800, Glyma.03G247700, Glyma.03G248100, Glyma.03G252300, Glyma.03G254400, Glyma.03G256800, Glyma.04G001000, Glyma.04G004000, Glyma.04G004500, Glyma.04G004900, Glyma.04G006300, Glyma.04G008500, Glyma.04G018500, Glyma.04G018900,
Glyma.04G019800, Glyma.04G021400, Glyma.04G025600, Glyma.04G026700, Glyma.04G032100, Glyma.04G032700, Glyma.04G033100, Glyma.04G036000, Glyma.04G040700, Glyma.04G041200, Glyma.04G046400, Glyma.04G048700, Glyma.04G054800, Glyma.04G057700, Glyma.04G068300, Glyma.04G071800, Glyma.04G074700, Glyma.04G076600, Glyma.04G080100, Glyma.04G081300, Glyma.04G095200, Glyma.04G095700, Glyma.04G096900, Glyma.04G098300, Glyma.04G102900,
Glyma.04G104900, Glyma.04G108300, Glyma.04G108400, Glyma.04G110200, Glyma.04G114900, Glyma.04G117600, Glyma.04G120400, Glyma.04G120600, Glyma.04G121900, Glyma.04G123000, Glyma.04G125000, Glyma.04G126900, Glyma.04G134800, Glyma.04G135700, Glyma.04G135900, Glyma.04G137000, Glyma.04G140100, Glyma.04G141300, Glyma.04G151100, Glyma.04G159200, Glyma.04G163500, Glyma.04G163700, Glyma.04G166000, Glyma.04G167700, Glyma.04G168100,
Glyma.04G173300, Glyma.04G183600, Glyma.04G185500, Glyma.04G186800, Glyma.04G191500, Glyma.04G193300, Glyma.04G193900, Glyma.04G196900, Glyma.04G200600, Glyma.04G201800, Glyma.04G212900, Glyma.04G236400, Glyma.04G241600, Glyma.04G244900, Glyma.04G245100, Glyma.04G245200, Glyma.04G250500, Glyma.05G001400, Glyma.05G006800, Glyma.05G028600, Glyma.05G029500, Glyma.05G029900, Glyma.05G030800, Glyma.05G033600, Glyma.05G035600,
Glyma.05G037600, Glyma.05G045300, Glyma.05G045700, Glyma.05G046800, Glyma.05G049700, Glyma.05G049900, Glyma.05G051800, Glyma.05G057700, Glyma.05G060900, Glyma.05G069500, Glyma.05G072600, Glyma.05G078200, Glyma.05G078300, Glyma.05G082200, Glyma.05G085700, Glyma.05G095600, Glyma.05G097500, Glyma.05G099900, Glyma.05G107900, Glyma.05G110100, Glyma.05G113300, Glyma.05G117200, Glyma.05G120100, Glyma.05G120700, Glyma.05G129600,
Glyma.05G131600, Glyma.05G134900, Glyma.05G140300, Glyma.05G148000, Glyma.05G149400, Glyma.05G153100, Glyma.05G153300, Glyma.05G166000, Glyma.05G167700, Glyma.05G168900, Glyma.05G174100, Glyma.05G179200, Glyma.05G182800, Glyma.05G187400, Glyma.05G190400, Glyma.05G194200, Glyma.05G196200, Glyma.05G196300, Glyma.05G196400, Glyma.05G200600, Glyma.05G201200, Glyma.05G209000, Glyma.05G211300, Glyma.05G217400, Glyma.05G222800,
Glyma.05G223800, Glyma.05G226400, Glyma.05G228700, Glyma.05G230000, Glyma.05G231200, Glyma.05G232000, Glyma.05G232500, Glyma.05G234900, Glyma.05G237900, Glyma.05G246200, Glyma.05G247300, Glyma.05G247600, Glyma.06G004700, Glyma.06G007700, Glyma.06G009900, Glyma.06G014100, Glyma.06G016800, Glyma.06G018800, Glyma.06G019700, Glyma.06G019900, Glyma.06G021000, Glyma.06G022400, Glyma.06G026000, Glyma.06G026400, Glyma.06G027200,
Glyma.06G027700, Glyma.06G027900, Glyma.06G030900, Glyma.06G031700, Glyma.06G033100, Glyma.06G039600, Glyma.06G040100, Glyma.06G040500, Glyma.06G041400, Glyma.06G041700, Glyma.06G056300, Glyma.06G057500, Glyma.06G066100, Glyma.06G066700, Glyma.06G073100, Glyma.06G074300, Glyma.06G076200, Glyma.06G077800, Glyma.06G083700, Glyma.06G084200, Glyma.06G087100, Glyma.06G093600, Glyma.06G094800, Glyma.06G099600, Glyma.06G099800,
Glyma.06G100400, Glyma.06G108900, Glyma.06G119300, Glyma.06G122100, Glyma.06G124300, Glyma.06G127900, Glyma.06G141700, Glyma.06G148900, Glyma.06G150700, Glyma.06G151500, Glyma.06G153900, Glyma.06G155300, Glyma.06G161700, Glyma.06G162000, Glyma.06G162500, Glyma.06G162800, Glyma.06G163600, Glyma.06G169400, Glyma.06G171500, Glyma.06G174300, Glyma.06G181500, Glyma.06G182000, Glyma.06G182800, Glyma.06G186000, Glyma.06G189000,
Glyma.06G189100, Glyma.06G191400, Glyma.06G197300, Glyma.06G198300, Glyma.06G202400, Glyma.06G204900, Glyma.06G205300, Glyma.06G206400, Glyma.06G212400, Glyma.06G214000, Glyma.06G216100, Glyma.06G216800, Glyma.06G217200, Glyma.06G220400, Glyma.06G222200, Glyma.06G222700, Glyma.06G224300, Glyma.06G226400, Glyma.06G230700, Glyma.06G240600, Glyma.06G242400, Glyma.06G246200, Glyma.06G247300, Glyma.06G249600, Glyma.06G261900,
Glyma.06G262200, Glyma.06G266800, Glyma.06G267600, Glyma.06G269600, Glyma.06G274500, Glyma.06G275700, Glyma.06G281000, Glyma.06G281900, Glyma.06G286900, Glyma.06G292700, Glyma.06G296800, Glyma.06G297300, Glyma.06G299400, Glyma.06G305800, Glyma.06G306800, Glyma.06G309800, Glyma.07G005300, Glyma.07G010300, Glyma.07G017100, Glyma.07G017200, Glyma.07G019000, Glyma.07G024000, Glyma.07G028400, Glyma.07G031500, Glyma.07G032000,
Glyma.07G041100, Glyma.07G044800, Glyma.07G045100, Glyma.07G045500, Glyma.07G052000, Glyma.07G068300, Glyma.07G069200, Glyma.07G069900, Glyma.07G070600, Glyma.07G072700, Glyma.07G077800, Glyma.07G081400, Glyma.07G085800, Glyma.07G087000, Glyma.07G090100, Glyma.07G094000, Glyma.07G100700, Glyma.07G106600, Glyma.07G108800, Glyma.07G114500, Glyma.07G127800, Glyma.07G129800, Glyma.07G137000, Glyma.07G142700, Glyma.07G144900,
Glyma.07G153500, Glyma.07G155900, Glyma.07G156700, Glyma.07G157900, Glyma.07G158900, Glyma.07G161600, Glyma.07G168500, Glyma.07G174900, Glyma.07G176600, Glyma.07G185500, Glyma.07G187400, Glyma.07G188800, Glyma.07G191200, Glyma.07G193900, Glyma.07G195000, Glyma.07G195500, Glyma.07G196100, Glyma.07G198600, Glyma.07G203200, Glyma.07G208300, Glyma.07G211000, Glyma.07G213600, Glyma.07G217500, Glyma.07G217800, Glyma.07G218300,
Glyma.07G231600, Glyma.07G236200, Glyma.07G243700, Glyma.07G247200, Glyma.07G264400, Glyma.07G272300, Glyma.08G001600, Glyma.08G005200, Glyma.08G008200, Glyma.08G009400, Glyma.08G013600, Glyma.08G015300, Glyma.08G015600, Glyma.08G017700, Glyma.08G019300, Glyma.08G019400, Glyma.08G019700, Glyma.08G020000, Glyma.08G022600, Glyma.08G023400, Glyma.08G030900, Glyma.08G034300, Glyma.08G039000, Glyma.08G040600, Glyma.08G042400,
Glyma.08G043500, Glyma.08G044700, Glyma.08G047700, Glyma.08G053600, Glyma.08G056900, Glyma.08G064000, Glyma.08G066500, Glyma.08G067100, Glyma.08G068600, Glyma.08G077000, Glyma.08G079200, Glyma.08G087500, Glyma.08G088800, Glyma.08G096500, Glyma.08G097600, Glyma.08G104900, Glyma.08G109100, Glyma.08G119000, Glyma.08G123200, Glyma.08G123700, Glyma.08G129700, Glyma.08G132400, Glyma.08G135100, Glyma.08G135300, Glyma.08G139100,
Glyma.08G146000, Glyma.08G154000, Glyma.08G156400, Glyma.08G156900, Glyma.08G164700, Glyma.08G165600, Glyma.08G171200, Glyma.08G172600, Glyma.08G176300, Glyma.08G176800, Glyma.08G181700, Glyma.08G182500, Glyma.08G183800, Glyma.08G185300, Glyma.08G187000, Glyma.08G190400, Glyma.08G198200, Glyma.08G199100, Glyma.08G199200, Glyma.08G209900, Glyma.08G211500, Glyma.08G211700, Glyma.08G212200, Glyma.08G214600, Glyma.08G215900,
Glyma.08G218800, Glyma.08G219700, Glyma.08G222600, Glyma.08G225200, Glyma.08G230200, Glyma.08G234900, Glyma.08G244400, Glyma.08G248000, Glyma.08G249900, Glyma.08G256700, Glyma.08G257100, Glyma.08G259000, Glyma.08G260400, Glyma.08G262200, Glyma.08G263800, Glyma.08G265300, Glyma.08G267400, Glyma.08G267700, Glyma.08G271300, Glyma.08G272300, Glyma.08G276700, Glyma.08G278500, Glyma.08G280400, Glyma.08G281000, Glyma.08G283200,
Glyma.08G291400, Glyma.08G294500, Glyma.08G298800, Glyma.08G306600, Glyma.08G309000, Glyma.08G309900, Glyma.08G313500, Glyma.08G317300, Glyma.08G317600, Glyma.08G321300, Glyma.08G328900, Glyma.08G334200, Glyma.08G342700, Glyma.08G343600, Glyma.08G345300, Glyma.08G345500, Glyma.08G350700, Glyma.08G354600, Glyma.08G359600, Glyma.08G359700, Glyma.08G362900, Glyma.09G000200, Glyma.09G000500, Glyma.09G002800, Glyma.09G003000,
Glyma.09G004600, Glyma.09G012600, Glyma.09G014800, Glyma.09G015700, Glyma.09G021000, Glyma.09G022400, Glyma.09G026800, Glyma.09G029500, Glyma.09G041500, Glyma.09G042400, Glyma.09G046000, Glyma.09G049300, Glyma.09G052100, Glyma.09G055300, Glyma.09G057700, Glyma.09G061700, Glyma.09G064500, Glyma.09G064900, Glyma.09G066400, Glyma.09G067600, Glyma.09G072500, Glyma.09G072600, Glyma.09G074700, Glyma.09G079300, Glyma.09G084100,
Glyma.09G086500, Glyma.09G089500, Glyma.09G098100, Glyma.09G107300, Glyma.09G113400, Glyma.09G113600, Glyma.09G116400, Glyma.09G117800, Glyma.09G125300, Glyma.09G128100, Glyma.09G133300, Glyma.09G137300, Glyma.09G137800, Glyma.09G145500, Glyma.09G151300, Glyma.09G152900, Glyma.09G153000, Glyma.09G153600, Glyma.09G157200, Glyma.09G163800, Glyma.09G165400, Glyma.09G165800, Glyma.09G168800, Glyma.09G172600, Glyma.09G175000,
Glyma.09G182100, Glyma.09G182700, Glyma.09G183300, Glyma.09G183700, Glyma.09G189400, Glyma.09G190700, Glyma.09G195600, Glyma.09G196000, Glyma.09G200700, Glyma.09G201400, Glyma.09G202400, Glyma.09G207900, Glyma.09G214400, Glyma.09G214600, Glyma.09G222700, Glyma.09G225000, Glyma.09G228600, Glyma.09G230600, Glyma.09G233700, Glyma.09G234800, Glyma.09G234900, Glyma.09G243000, Glyma.09G245200, Glyma.09G245500, Glyma.09G249100,
Glyma.09G252700, Glyma.09G255500, Glyma.09G263600, Glyma.09G268000, Glyma.09G274700, Glyma.09G280900, Glyma.10G004400, Glyma.10G020400, Glyma.10G027600, Glyma.10G031000, Glyma.10G031300, Glyma.10G035300, Glyma.10G037300, Glyma.10G040000, Glyma.10G041600, Glyma.10G046500, Glyma.10G050900, Glyma.10G059800, Glyma.10G061800, Glyma.10G062000, Glyma.10G064000, Glyma.10G066100, Glyma.10G068200, Glyma.10G068600, Glyma.10G077600,
Glyma.10G079100, Glyma.10G081000, Glyma.10G081800, Glyma.10G081900, Glyma.10G083300, Glyma.10G085200, Glyma.10G087000, Glyma.10G088500, Glyma.10G088700, Glyma.10G090000, Glyma.10G090200, Glyma.10G090600, Glyma.10G094200, Glyma.10G096700, Glyma.10G109000, Glyma.10G109200, Glyma.10G116700, Glyma.10G119200, Glyma.10G121900, Glyma.10G124800, Glyma.10G128100, Glyma.10G132100, Glyma.10G133300, Glyma.10G140700, Glyma.10G140900,
Glyma.10G145600, Glyma.10G148600, Glyma.10G150500, Glyma.10G152900, Glyma.10G156300, Glyma.10G156800, Glyma.10G158500, Glyma.10G161600, Glyma.10G163200, Glyma.10G163400, Glyma.10G166600, Glyma.10G167200, Glyma.10G167700, Glyma.10G170000, Glyma.10G170100, Glyma.10G177600, Glyma.10G180400, Glyma.10G182200, Glyma.10G187000, Glyma.10G191100, Glyma.10G199200, Glyma.10G201000, Glyma.10G202900, Glyma.10G204000, Glyma.10G205200,
Glyma.10G206700, Glyma.10G212300, Glyma.10G217200, Glyma.10G218300, Glyma.10G218700, Glyma.10G224200, Glyma.10G224900, Glyma.10G225100, Glyma.10G226900, Glyma.10G227800, Glyma.10G237200, Glyma.10G240200, Glyma.10G243500, Glyma.10G247700, Glyma.10G260500, Glyma.10G270200, Glyma.10G271000, Glyma.10G273500, Glyma.10G274800, Glyma.10G284300, Glyma.10G286400, Glyma.10G297100, Glyma.10G297600, Glyma.10G298900, Glyma.11G000300,
Glyma.11G003100, Glyma.11G004800, Glyma.11G006100, Glyma.11G007800, Glyma.11G009900, Glyma.11G010800, Glyma.11G019200, Glyma.11G020000, Glyma.11G020400, Glyma.11G030300, Glyma.11G037500, Glyma.11G043100, Glyma.11G044500, Glyma.11G046700, Glyma.11G047100, Glyma.11G048400, Glyma.11G051900, Glyma.11G060900, Glyma.11G068200, Glyma.11G078900, Glyma.11G082500, Glyma.11G084800, Glyma.11G090100, Glyma.11G091500, Glyma.11G095000,
Glyma.11G098900, Glyma.11G100000, Glyma.11G110500, Glyma.11G110800, Glyma.11G112700, Glyma.11G117800, Glyma.11G123000, Glyma.11G126400, Glyma.11G128100, Glyma.11G130500, Glyma.11G133400, Glyma.11G136600, Glyma.11G139000, Glyma.11G148300, Glyma.11G151000, Glyma.11G154000, Glyma.11G154200, Glyma.11G154300, Glyma.11G166700, Glyma.11G168600, Glyma.11G172100, Glyma.11G172800, Glyma.11G175000, Glyma.11G181600, Glyma.11G185100,
Glyma.11G191300, Glyma.11G195800, Glyma.11G199800, Glyma.11G200100, Glyma.11G201800, Glyma.11G202700, Glyma.11G214100, Glyma.11G215000, Glyma.11G226700, Glyma.11G233100, Glyma.11G241900, Glyma.11G244500, Glyma.11G255000, Glyma.12G000800, Glyma.12G003100, Glyma.12G003500, Glyma.12G012100, Glyma.12G014500, Glyma.12G018100, Glyma.12G023400, Glyma.12G024900, Glyma.12G025900, Glyma.12G036500, Glyma.12G043200, Glyma.12G043900,
Glyma.12G054600, Glyma.12G055500, Glyma.12G063600, Glyma.12G068100, Glyma.12G072900, Glyma.12G075500, Glyma.12G079600, Glyma.12G084300, Glyma.12G085400, Glyma.12G089600, Glyma.12G098700, Glyma.12G098900, Glyma.12G099000, Glyma.12G101100, Glyma.12G107200, Glyma.12G112200, Glyma.12G114800, Glyma.12G116300, Glyma.12G117100, Glyma.12G119000, Glyma.12G122100, Glyma.12G129700, Glyma.12G133100, Glyma.12G135500, Glyma.12G136200,
Glyma.12G139600, Glyma.12G142700, Glyma.12G147200, Glyma.12G149600, Glyma.12G153000, Glyma.12G154200, Glyma.12G155500, Glyma.12G156500, Glyma.12G157700, Glyma.12G167900, Glyma.12G176300, Glyma.12G183000, Glyma.12G186000, Glyma.12G186900, Glyma.12G188900, Glyma.12G189700, Glyma.12G190000, Glyma.12G190900, Glyma.12G192500, Glyma.12G195300, Glyma.12G198700, Glyma.12G202600, Glyma.12G210000, Glyma.12G210600, Glyma.12G213300,
Glyma.12G216300, Glyma.12G216700, Glyma.12G219500, Glyma.12G220800, Glyma.12G222300, Glyma.12G222500, Glyma.12G222600, Glyma.12G226700, Glyma.12G236000, Glyma.12G236600, Glyma.12G238600, Glyma.12G239300, Glyma.13G003700, Glyma.13G006300, Glyma.13G007800, Glyma.13G009300, Glyma.13G010400, Glyma.13G011800, Glyma.13G013900, Glyma.13G014200, Glyma.13G014600, Glyma.13G014700, Glyma.13G016700, Glyma.13G018100, Glyma.13G019900,
Glyma.13G025400, Glyma.13G035800, Glyma.13G038700, Glyma.13G039300, Glyma.13G039500, Glyma.13G039600, Glyma.13G051300, Glyma.13G061300, Glyma.13G064600, Glyma.13G066900, Glyma.13G068500, Glyma.13G071400, Glyma.13G072400, Glyma.13G073900, Glyma.13G077600, Glyma.13G083100, Glyma.13G095500, Glyma.13G095800, Glyma.13G103200, Glyma.13G108300, Glyma.13G108700, Glyma.13G111500, Glyma.13G114500, Glyma.13G116300, Glyma.13G124800,
Glyma.13G125400, Glyma.13G127400, Glyma.13G128200, Glyma.13G134100, Glyma.13G134600, Glyma.13G135900, Glyma.13G137900, Glyma.13G147100, Glyma.13G148600, Glyma.13G158000, Glyma.13G166000, Glyma.13G169800, Glyma.13G169900, Glyma.13G171200, Glyma.13G172500, Glyma.13G176900, Glyma.13G178700, Glyma.13G182700, Glyma.13G184600, Glyma.13G185700, Glyma.13G185800, Glyma.13G186300, Glyma.13G187500, Glyma.13G191800, Glyma.13G192600,
Glyma.13G192700, Glyma.13G204300, Glyma.13G204700, Glyma.13G207600, Glyma.13G233200, Glyma.13G236300, Glyma.13G238200, Glyma.13G245600, Glyma.13G247200, Glyma.13G254000, Glyma.13G254500, Glyma.13G256600, Glyma.13G256700, Glyma.13G263700, Glyma.13G266100, Glyma.13G266600, Glyma.13G284500, Glyma.13G291300, Glyma.13G291700, Glyma.13G297100, Glyma.13G301500, Glyma.13G302200, Glyma.13G302800, Glyma.13G304600, Glyma.13G306000,
Glyma.13G309900, Glyma.13G321600, Glyma.13G324300, Glyma.13G329200, Glyma.13G329300, Glyma.13G332700, Glyma.13G338700, Glyma.13G351100, Glyma.13G369000, Glyma.13G372800, Glyma.14G004600, Glyma.14G014500, Glyma.14G017700, Glyma.14G025300, Glyma.14G034200, Glyma.14G044100, Glyma.14G047600, Glyma.14G048900, Glyma.14G053100, Glyma.14G054400, Glyma.14G058600, Glyma.14G060900, Glyma.14G061000, Glyma.14G065300, Glyma.14G078900,
Glyma.14G084500, Glyma.14G085100, Glyma.14G092800, Glyma.14G094900, Glyma.14G096200, Glyma.14G100200, Glyma.14G102400, Glyma.14G107300, Glyma.14G109900, Glyma.14G115100, Glyma.14G115900, Glyma.14G124500, Glyma.14G129400, Glyma.14G137300, Glyma.14G138500, Glyma.14G144200, Glyma.14G146100, Glyma.14G150500, Glyma.14G150600, Glyma.14G152700, Glyma.14G153800, Glyma.14G155000, Glyma.14G156100, Glyma.14G157800, Glyma.14G160600,
Glyma.14G162700, Glyma.14G167500, Glyma.14G170200, Glyma.14G171500, Glyma.14G184700, Glyma.14G189700, Glyma.14G193300, Glyma.14G193600, Glyma.14G193700, Glyma.14G195100, Glyma.14G199400, Glyma.14G207300, Glyma.14G209200, Glyma.14G209300, Glyma.14G211800, Glyma.14G212100, Glyma.14G215600, Glyma.14G217000, Glyma.15G003100, Glyma.15G009500, Glyma.15G016000, Glyma.15G020100, Glyma.15G023500, Glyma.15G029000, Glyma.15G036000,
Glyma.15G039000, Glyma.15G040400, Glyma.15G045600, Glyma.15G050600, Glyma.15G057800, Glyma.15G060300, Glyma.15G060600, Glyma.15G060700, Glyma.15G061500, Glyma.15G068800, Glyma.15G073500, Glyma.15G080300, Glyma.15G082800, Glyma.15G082900, Glyma.15G085200, Glyma.15G088400, Glyma.15G095200, Glyma.15G111700, Glyma.15G117200, Glyma.15G121500, Glyma.15G126700, Glyma.15G130400, Glyma.15G130800, Glyma.15G131800, Glyma.15G132100,
Glyma.15G132400, Glyma.15G132500, Glyma.15G146200, Glyma.15G153200, Glyma.15G168000, Glyma.15G171400, Glyma.15G172100, Glyma.15G184600, Glyma.15G188000, Glyma.15G189600, Glyma.15G190500, Glyma.15G194800, Glyma.15G200900, Glyma.15G201200, Glyma.15G207400, Glyma.15G211900, Glyma.15G218000, Glyma.15G222700, Glyma.15G223100, Glyma.15G224100, Glyma.15G231600, Glyma.15G237600, Glyma.15G241500, Glyma.15G241800, Glyma.15G241900,
Glyma.15G244600, Glyma.15G245600, Glyma.15G247100, Glyma.15G253600, Glyma.15G258400, Glyma.15G268600, Glyma.15G269000, Glyma.15G272300, Glyma.15G272500, Glyma.15G272800, Glyma.15G276800, Glyma.15G277400, Glyma.16G001200, Glyma.16G001900, Glyma.16G002200, Glyma.16G003800, Glyma.16G009800, Glyma.16G011600, Glyma.16G012500, Glyma.16G014200, Glyma.16G018000, Glyma.16G020800, Glyma.16G023900, Glyma.16G030500, Glyma.16G031700,
Glyma.16G036200, Glyma.16G041000, Glyma.16G043900, Glyma.16G046300, Glyma.16G047500, Glyma.16G050100, Glyma.16G052500, Glyma.16G056100, Glyma.16G059400, Glyma.16G067100, Glyma.16G069400, Glyma.16G071800, Glyma.16G091700, Glyma.16G094600, Glyma.16G099000, Glyma.16G099100, Glyma.16G101400, Glyma.16G110500, Glyma.16G111500, Glyma.16G120300, Glyma.16G125100, Glyma.16G129900, Glyma.16G135400, Glyma.16G139300, Glyma.16G140000,
Glyma.16G143300, Glyma.16G144200, Glyma.16G147100, Glyma.16G149400, Glyma.16G150900, Glyma.16G151700, Glyma.16G156900, Glyma.16G168900, Glyma.16G176400, Glyma.16G178700, Glyma.16G181800, Glyma.16G183900, Glyma.16G186000, Glyma.16G188200, Glyma.16G197300, Glyma.16G201500, Glyma.16G203400, Glyma.16G204400, Glyma.16G209300, Glyma.16G215700, Glyma.16G218400, Glyma.17G002100, Glyma.17G004600, Glyma.17G004800, Glyma.17G006000,
Glyma.17G006600, Glyma.17G009700, Glyma.17G014200, Glyma.17G018700, Glyma.17G020100, Glyma.17G023700, Glyma.17G028400, Glyma.17G037200, Glyma.17G043100, Glyma.17G049000, Glyma.17G051100, Glyma.17G057500, Glyma.17G069300, Glyma.17G074200, Glyma.17G077500, Glyma.17G081200, Glyma.17G082000, Glyma.17G084000, Glyma.17G088800, Glyma.17G097200, Glyma.17G097400, Glyma.17G098200, Glyma.17G098700, Glyma.17G110200, Glyma.17G111500,
Glyma.17G117600, Glyma.17G120500, Glyma.17G127500, Glyma.17G142400, Glyma.17G143700, Glyma.17G149600, Glyma.17G150200, Glyma.17G155400, Glyma.17G157000, Glyma.17G158900, Glyma.17G162400, Glyma.17G169700, Glyma.17G172800, Glyma.17G176300, Glyma.17G179900, Glyma.17G181700, Glyma.17G181900, Glyma.17G182700, Glyma.17G184000, Glyma.17G187800, Glyma.17G188500, Glyma.17G188700, Glyma.17G194100, Glyma.17G194200, Glyma.17G194800,
Glyma.17G195100, Glyma.17G196400, Glyma.17G207200, Glyma.17G208300, Glyma.17G215100, Glyma.17G215700, Glyma.17G219200, Glyma.17G221300, Glyma.17G224700, Glyma.17G226800, Glyma.17G227400, Glyma.17G230700, Glyma.17G231400, Glyma.17G232000, Glyma.17G232100, Glyma.17G233700, Glyma.17G234700, Glyma.17G238600, Glyma.17G239600, Glyma.17G239900, Glyma.17G254900, Glyma.18G003100, Glyma.18G014400, Glyma.18G017700, Glyma.18G019500,
Glyma.18G023500, Glyma.18G026600, Glyma.18G027800, Glyma.18G030500, Glyma.18G031000, Glyma.18G031800, Glyma.18G048200, Glyma.18G048400, Glyma.18G051200, Glyma.18G052100, Glyma.18G054700, Glyma.18G057700, Glyma.18G061900, Glyma.18G064600, Glyma.18G066400, Glyma.18G069700, Glyma.18G071000, Glyma.18G072700, Glyma.18G076100, Glyma.18G076200, Glyma.18G080900, Glyma.18G081300, Glyma.18G085400, Glyma.18G086800, Glyma.18G087100,
Glyma.18G087600, Glyma.18G089600, Glyma.18G090500, Glyma.18G099100, Glyma.18G099300, Glyma.18G100600, Glyma.18G107800, Glyma.18G110400, Glyma.18G111600, Glyma.18G112000, Glyma.18G113800, Glyma.18G114700, Glyma.18G115400, Glyma.18G117100, Glyma.18G118000, Glyma.18G124100, Glyma.18G125700, Glyma.18G130400, Glyma.18G133900, Glyma.18G134000, Glyma.18G137900, Glyma.18G139800, Glyma.18G146600, Glyma.18G162900, Glyma.18G163900,
Glyma.18G170300, Glyma.18G176100, Glyma.18G176400, Glyma.18G180300, Glyma.18G182100, Glyma.18G185700, Glyma.18G186900, Glyma.18G188000, Glyma.18G193700, Glyma.18G198100, Glyma.18G198200, Glyma.18G201800, Glyma.18G206300, Glyma.18G216400, Glyma.18G226200, Glyma.18G243300, Glyma.18G245400, Glyma.18G245500, Glyma.18G251600, Glyma.18G251900, Glyma.18G253900, Glyma.18G255100, Glyma.18G262100, Glyma.18G267200, Glyma.18G268100,
Glyma.18G272200, Glyma.18G275600, Glyma.18G282900, Glyma.18G283300, Glyma.18G285100, Glyma.18G285800, Glyma.18G286400, Glyma.18G286700, Glyma.18G288400, Glyma.18G288900, Glyma.18G291100, Glyma.18G298300, Glyma.18G299100, Glyma.18G299600, Glyma.19G005000, Glyma.19G008900, Glyma.19G011100, Glyma.19G015500, Glyma.19G018200, Glyma.19G021700, Glyma.19G026600, Glyma.19G027600, Glyma.19G035500, Glyma.19G036800, Glyma.19G038200,
Glyma.19G038400, Glyma.19G048000, Glyma.19G048800, Glyma.19G049000, Glyma.19G052600, Glyma.19G054900, Glyma.19G065900, Glyma.19G066600, Glyma.19G072400, Glyma.19G073400, Glyma.19G074100, Glyma.19G075100, Glyma.19G079900, Glyma.19G084600, Glyma.19G088900, Glyma.19G090900, Glyma.19G095200, Glyma.19G097200, Glyma.19G099800, Glyma.19G102600, Glyma.19G103200, Glyma.19G105800, Glyma.19G107100, Glyma.19G107700, Glyma.19G108000,
Glyma.19G108300, Glyma.19G109900, Glyma.19G110800, Glyma.19G114400, Glyma.19G115200, Glyma.19G116600, Glyma.19G122900, Glyma.19G127100, Glyma.19G135000, Glyma.19G138400, Glyma.19G142000, Glyma.19G144400, Glyma.19G146800, Glyma.19G153500, Glyma.19G160600, Glyma.19G161800, Glyma.19G165400, Glyma.19G170700, Glyma.19G172300, Glyma.19G183000, Glyma.19G184100, Glyma.19G195500, Glyma.19G206100, Glyma.19G209100, Glyma.19G209200,
Glyma.19G211300, Glyma.19G211800, Glyma.19G220000, Glyma.19G226200, Glyma.19G229300, Glyma.19G229600, Glyma.19G236500, Glyma.19G237200, Glyma.19G240300, Glyma.19G242700, Glyma.19G242800, Glyma.19G245600, Glyma.19G247300, Glyma.19G250900, Glyma.19G254600, Glyma.19G258900, Glyma.19G261000, Glyma.19G262200, Glyma.20G005700, Glyma.20G007500, Glyma.20G014100, Glyma.20G016500, Glyma.20G022300, Glyma.20G031900, Glyma.20G034600,
Glyma.20G036900, Glyma.20G038400, Glyma.20G040100, Glyma.20G040200, Glyma.20G048500, Glyma.20G049700, Glyma.20G055500, Glyma.20G055800, Glyma.20G060400, Glyma.20G064800, Glyma.20G065600, Glyma.20G067500, Glyma.20G069000, Glyma.20G069300, Glyma.20G070300, Glyma.20G072400, Glyma.20G074600, Glyma.20G079200, Glyma.20G080300, Glyma.20G088700, Glyma.20G089700, Glyma.20G095200, Glyma.20G096200, Glyma.20G096800, Glyma.20G098200,
Glyma.20G101400, Glyma.20G103200, Glyma.20G103400, Glyma.20G121000, Glyma.20G134900, Glyma.20G137900, Glyma.20G141500, Glyma.20G146400, Glyma.20G150000, Glyma.20G154000, Glyma.20G154400, Glyma.20G159100, Glyma.20G161300, Glyma.20G163900, Glyma.20G182800, Glyma.20G189400, Glyma.20G190200, Glyma.20G193200, Glyma.20G200000, Glyma.20G200900, Glyma.20G210300, Glyma.20G210900, Glyma.20G211100, Glyma.20G212500, Glyma.20G212600,
Glyma.20G218300, Glyma.20G220600, Glyma.20G225000, Glyma.20G226000, Glyma.20G229300, Glyma.20G229400, Glyma.20G233800, Glyma.20G237100, Glyma.20G237200, Glyma.20G240200, Glyma.20G246000, Glyma.20G246500, Glyma.20G248700, Glyma.U001000, Glyma.U002700, Glyma.U003600, Glyma.U004300, Glyma.U007200, Glyma.U008600, Glyma.U009700, Glyma.U015700, Glyma.U017000, Glyma.U023300, Glyma.U025400, Glyma.U026100,
Glyma.U035900, Glyma.U036000, Glyma.U036300, Glyma.U039700, Glyma.U039900, Glyma.U040800, Glyma.U040900, Glyma.U041400, Glyma.U041600
